Phosphatidylglycerol biosynthesis in Trachymyrmex cornetzi

Class: Phospholipid metabolism. Proteins placed by automatic annotation (unreviewed entries).

Sub-pathway: phosphatidylglycerol from CDP-diacylglycerol
Step 1 of 2: CDP-diacylglycerol--glycerol-3-phosphate 1-phosphatidyltransferase (EC 2.7.8.5). Genes: ALC57_10600 (A0A151J3U5)
  a CDP-1,2-diacyl-sn-glycerol + sn-glycerol 3-phosphate = a 1,2-diacyl-sn-glycero-3-phospho-(1'-sn-glycero-3'-phosphate) + CMP + H(+) [RHEA:12593]
